Protein modification > glycosylation
Elaeis guineensis, MapMan bin assignment (PLAZA 5.0)

Identifier: 18.1
Parent bin: Protein modification
Child terms with annotated genes: Protein modification > glycosylation > N-linked glycosylation (65); Protein modification > glycosylation > O-linked glycosylation (19); Protein modification > glycosylation > C-linked glycosylation (2)

Protein modification > glycosylation > N-linked glycosylation (65):
p5.00_sc00119_p0017 p5.00_sc00090_p0002 p5.00_sc00127_p0033 p5.00_sc00695_p0001 p5.00_sc00134_p0025 p5.00_sc00014_p0217 p5.00_sc00125_p0020 p5.00_sc04462_p0001 p5.00_sc00037_p0009 p5.00_sc00020_p0098 p5.00_sc00133_p0001 p5.00_sc00007_p0186 p5.00_sc00122_p0014 p5.00_sc00060_p0043 p5.00_sc00071_p0083 p5.00_sc00027_p0161 p5.00_sc00077_p0029 p5.00_sc00035_p0081 p5.00_sc00038_p0141 p5.00_sc00309_p0016 p5.00_sc00001_p0886 p5.00_sc02260_p0001 p5.00_sc00013_p0119 p5.00_sc00001_p0087 p5.00_sc00033_p0178
p5.00_sc00005_p0246 p5.00_sc00103_p0068 p5.00_sc00038_p0142 p5.00_sc00013_p0120 p5.00_sc00002_p0031 p5.00_sc00031_p0108 p5.00_sc00016_p0060 p5.00_sc00017_p0009 p5.00_sc00002_p0160 p5.00_sc00101_p0038 p5.00_sc00168_p0012 p5.00_sc00151_p0002 p5.00_sc00076_p0005 p5.00_sc00158_p0010 p5.00_sc00356_p0017 p5.00_sc00055_p0023 p5.00_sc02774_p0001 p5.00_sc00001_p0220 p5.00_sc00017_p0230 p5.00_sc00309_p0017 p5.00_sc00118_p0009 p5.00_sc00045_p0198 p5.00_sc00003_p0033 p5.00_sc00392_p0005 p5.00_sc06166_p0001
p5.00_sc00059_p0059 p5.00_sc00023_p0199 p5.00_sc00075_p0004 p5.00_sc00044_p0112 p5.00_sc00005_p0069 p5.00_sc00099_p0104 p5.00_sc00310_p0014 p5.00_sc02516_p0001 p5.00_sc00073_p0032 p5.00_sc00023_p0078 p5.00_sc00256_p0011 p5.00_sc00200_p0009 p5.00_sc00078_p0039 p5.00_sc00300_p0005 p5.00_sc00017_p0087

Protein modification > glycosylation > O-linked glycosylation (19):
p5.00_sc00106_p0023 p5.00_sc00136_p0040 p5.00_sc00018_p0069 p5.00_sc00032_p0043 p5.00_sc00022_p0070 p5.00_sc00246_p0021 p5.00_sc00388_p0002 p5.00_sc00223_p0014 p5.00_sc00126_p0075 p5.00_sc00027_p0126 p5.00_sc00171_p0013 p5.00_sc00010_p0113 p5.00_sc00086_p0032 p5.00_sc00228_p0022 p5.00_sc00181_p0032 p5.00_sc00082_p0051 p5.00_sc00223_p0013 p5.00_sc00176_p0010 p5.00_sc00009_p0234

Protein modification > glycosylation > C-linked glycosylation (2):
- p5.00_sc00092_p0019
- p5.00_sc00019_p0033
